One subsystem of AGORA2 Lactobacillus oligofermentans DSM 15707 LMG 22743, a genome-scale metabolic model of Lactobacillus oligofermentans DSM 15707 LMG 22743, version 2.01: 13 reactions and 14 genes.
Reactions are grouped by the subsystem they have in other AGORA2 strains.

1. N-Acetylneuraminate lyase, EC 4.1.3.3
   N-acetylneuraminate -> N-acetyl-D-mannosamine + Pyruvate  (cytoplasm)
   Genes: FC70_RS08095

2. N-Acetyl-D-Mannosamine Kinase, EC 2.7.1.60
   N-acetyl-D-mannosamine + ATP -> N-acetyl-D-mannosamine 6-phosphate(2-) + ADP + H+  (cytoplasm)
   Genes: FC70_RS06850 or FC70_RS08085

3. N-acetylmannosamine 6-phosphate epimerase, EC 5.1.3.9
   N-acetyl-D-mannosamine 6-phosphate(2-) <-> N-acetyl-D-glucosamine 6-phosphate(2-)  (cytoplasm)
   Genes: FC70_RS08090

4. N-Acetylglucosamine-6-Phosphate Deacetylase, EC 3.5.1.25
   N-acetyl-D-glucosamine 6-phosphate(2-) + H2O -> Acetate + D-Glucosamine 6-phosphate  (cytoplasm)
   Genes: FC70_RS01040

5. Glucosamine-6-Phosphate Deaminase, EC 3.5.99.6
   D-Glucosamine 6-phosphate + H2O -> D-Fructose 6-phosphate + Ammonium  (cytoplasm)
   Genes: FC70_RS01610

6. Glutamine-Fructose-6-Phosphate Transaminase, EC 2.6.1.16
   D-Fructose 6-phosphate + L-glutamine -> D-Glucosamine 6-phosphate + L-glutamate  (cytoplasm)
   Genes: FC70_RS01600

7. UDP-N-acetyl-D-glucosamine 2-epimerase (Hydrolysis), EC 3.2.1.183, 5.1.3.14, 5.1.3.7
   H2O + UDP-N-acetyl-alpha-D-glucosamine(2-) <-> N-acetyl-D-mannosamine + H+ + UDP  (cytoplasm)
   Genes: FC70_RS03845

8. UDP-N-Acetylglucosamine Diphosphorylase, EC 2.7.7.23
   N-Acetyl-D-glucosamine 1-phosphate + H+ + UTP -> Diphosphate + UDP-N-acetyl-alpha-D-glucosamine(2-)  (cytoplasm)
   Genes: FC70_RS00180 and FC70_RS00180

9. UDP-N-acetylglucosamine 2-epimerase, EC 5.1.3.14
   UDP-N-acetyl-alpha-D-glucosamine(2-) <-> UDP-N-acetyl-D-mannosamine  (cytoplasm)
   Genes: FC70_RS03845

10. beta-1,4-N-acetylmannosaminyltransferase, EC 2.4.1.187
   UDP-N-acetyl-D-mannosamine + Undecaprenyl diphospho N-acetyl-glucosamine <-> N-Acetyl-beta-D-mannosaminyl-1,4-N-acetyl-D- glucosaminyldiphosphoundecaprenol + H+ + UDP  (cytoplasm)

11. UDP-N-Acetylglucosamine 4-Epimerase, EC 5.1.3.7
   UDP-N-acetyl-alpha-D-glucosamine(2-) <-> UDP-N-acetyl-D-galactosamine(2-)  (cytoplasm)
   Genes: FC70_RS01300 or FC70_RS03115

12. UDP-N-acetylglucosamine 1-carboxyvinyltransferase (EC 2.5.1.7)
   Phosphoenolpyruvate + UDP-N-acetyl-alpha-D-glucosamine(2-) <-> phosphate + UDP-N-acetyl-3-O-(1-carboxyvinyl)-D-glucosamine  (cytoplasm)
   Genes: FC70_RS01880 or FC70_RS00130

13. UDPgalactopyranose mutase, EC 5.4.99.9
   UDP-D-galactose(2-) -> UDP-D-galacto-1,4-furanose  (cytoplasm)
   Genes: FC70_RS03780

Subsystem: Aminosugar metabolism